Organism: Streptomyces griseomycini. Proteins placed by automatic annotation (unreviewed entries).

Sub-pathway: protein N(6)-(lipoyl)lysine from octanoyl-[acyl-carrier-protein]
Step 1 of 2: lipoyl(octanoyl) transferase (EC 2.3.1.181). Genes: lipB (FHS37_000439, A0A7W7LTY1)
  octanoyl-[ACP] + L-lysyl-[protein] = N(6)-octanoyl-L-lysyl-[protein] + holo-[ACP] + H(+) [RHEA:17665]
Step 2 of 2: lipoyl synthase (EC 2.8.1.8). Genes: lipA (FHS37_000440, A0A7W7LU01)
  [[Fe-S] cluster scaffold protein carrying a second [4Fe-4S](2+) cluster] + N(6)-octanoyl-L-lysyl-[protein] + 2 oxidized [2Fe-2S]-[ferredoxin] + 2 S-adenosyl-L-methionine + 4 H(+) = [[Fe-S] cluster scaffold protein] + N(6)-[(R)-dihydrolipoyl]-L-lysyl-[protein] + 4 Fe(3+) + 2 hydrogen sulfide + 2 5'-deoxyadenosine + 2 L-methionine + 2 reduced [2Fe-2S]-[ferredoxin] [RHEA:16585]

Pathway: protein lipoylation via endogenous pathway (protein modification) in Streptomyces griseomycini.
